One subsystem of 1307414.3 (emmamglass/ProbioticsAndWomensHealth), a genome-scale metabolic model of Vibrio injensis: 33 reactions and 26 genes.
The model file names no subsystems; reactions are grouped by the subsystem or pathway that their identifiers have in BiGG, VMH, KEGG or MetaCyc, so a group may be only a fragment of its pathway.
The model names genes by KEGG entries, such as vag:N646_1292. These are probably homologs, not this organism's own genes.

reaction | equation | compartment | EC | gene rule | PMID
ACCOACr | Acetyl-CoA + H2CO3 + ATP → Malonyl-CoA + ADP + Phosphate + H+ | cytosol | 6.4.1.2 | vag:N646_1292 or vfl:AL536_19450 or vph:VPUCM_20697 or vvy:VVA1674 or vmi:AL543_10490 or van:VAA_03561 | -
FabD | H+ + Malonyl-CoA + ACP ⇌ CoA + Malonyl-acyl-carrierprotein- | cytosol | 2.3.1.39, 2.3.1.85, 2.3.1.86 | vfl:AL536_10475 | -
3-oxo-hexanoyl-[acyl-carrier protein] synthase | Butyryl-ACP + Malonyl-acyl-carrierprotein- ⇌ ACP + CO2 + 3-Oxohexanoyl-[acp] | cytosol | 2.3.1.179, 2.3.1.180, 2.3.1.41 | vfl:AL536_09930 or van:VAA_03341 | -
3-Hydroxyhexanoyl-[Acyl-Carrier Protein] Reductase | D-3-Hydroxyhexanoyl-[acp] + NADP ⇌ 3-Oxohexanoyl-[acp] + NADPH | cytosol | 1.1.1.100, 2.3.1.85, 2.3.1.86 | psil:PMA3_26300 or grc:GI584_10885 or ipi:CEW91_07675 or vfu:vfu_A01308 or for:FORMB_24570 or fll:EI427_03530 or hbv:ABIV_2208 | -
3-oxoacyl-[acyl-carrier-protein] synthase | Myristoyl-ACP + Malonyl-acyl-carrierprotein- ⇌ CO2 + 3-oxohexadecanoyl-acp + ACP | cytosol | 2.3.1.179, 2.3.1.180, 2.3.1.41 | vfl:AL536_09930 or van:VAA_03341 | -
(3R)-3-Hydroxypalmitoyl-[acyl-carrier-protein]:NADP+ oxidoreductase | R-3-hydroxypalmitoyl-acyl-carrierprotein- + NADP + 2 H+ ⇌ 3-oxohexadecanoyl-acp + NADPH | cytosol | 1.1.1.100, 2.3.1.85, 2.3.1.86 | psil:PMA3_26300 or grc:GI584_10885 or ipi:CEW91_07675 or vfu:vfu_A01308 or for:FORMB_24570 or fll:EI427_03530 or hbv:ABIV_2208 | -
3-oxo-decanoyl-[acyl-carrier protein] synthase | Octanoyl-ACP + Malonyl-acyl-carrierprotein- ⇌ CO2 + 3-oxodecanoyl-acp + ACP | cytosol | 2.3.1.179, 2.3.1.180, 2.3.1.41 | vfl:AL536_09930 or van:VAA_03341 | -
(3R)-3-Hydroxydecanoyl-[acyl-carrier-protein]:NADP+ oxidoreductase | (R)-3-Hydroxydecanoyl-[acyl-carrier protein] + NADP ⇌ 3-oxodecanoyl-acp + NADPH + H+ | cytosol | 1.1.1.100, 2.3.1.85, 2.3.1.86 | psil:PMA3_26300 or grc:GI584_10885 or ipi:CEW91_07675 or vfu:vfu_A01308 or for:FORMB_24570 or fll:EI427_03530 or hbv:ABIV_2208 | -
Beta-Ketoacyl-Acp Synthetase | Dodecanoyl-ACP + Malonyl-acyl-carrierprotein- ⇌ CO2 + 3-oxotetradecanoyl-acp + ACP | cytosol | 2.3.1.179, 2.3.1.180, 2.3.1.41 | vfl:AL536_09930 or van:VAA_03341 | -
3-Oxo-Meristoyl-[Acyl-Carrier Protein] Reductase | HMA + NADP ⇌ 3-oxotetradecanoyl-acp + NADPH | cytosol | 1.1.1.100, 2.3.1.85, 2.3.1.86 | psil:PMA3_26300 or grc:GI584_10885 or ipi:CEW91_07675 or vfu:vfu_A01308 or for:FORMB_24570 or fll:EI427_03530 or hbv:ABIV_2208 | -
3-oxo-octanoyl-[acyl-carrier protein] synthase | Hexanoyl-ACP + H+ + Malonyl-acyl-carrierprotein- ⇌ CO2 + 3-oxooctanoyl-acp + ACP | cytosol | 2.3.1.179, 2.3.1.180, 2.3.1.41 | vfl:AL536_09930 or van:VAA_03341 | -
(3R)-3-Hydroxyoctanoyl-[acyl-carrier-protein]:NADP+ oxidoreductase | (R)-3-Hydroxyoctanoyl-[acyl-carrier protein] + NADP ⇌ 3-oxooctanoyl-acp + NADPH + H+ | cytosol | 1.1.1.100, 2.3.1.85, 2.3.1.86 | psil:PMA3_26300 or grc:GI584_10885 or ipi:CEW91_07675 or vfu:vfu_A01308 or for:FORMB_24570 or fll:EI427_03530 or hbv:ABIV_2208 | -
Acetoacetyl-[Acyl-Carrier Protein] Synthase | Acetyl-ACP + Malonyl-acyl-carrierprotein- ⇌ CO2 + Acetoacetyl-ACP + ACP | cytosol | 2.3.1.179, 2.3.1.180, 2.3.1.41 | vfl:AL536_09930 or van:VAA_03341 | -
(3R)-3-Hydroxybutanoyl-[acyl-carrier protein]:NADP+ oxidoreductase | (R)-3-Hydroxybutanoyl-[acyl-carrier protein] + NADP ⇌ Acetoacetyl-ACP + NADPH | cytosol | 1.1.1.100, 2.3.1.85, 2.3.1.86 | psil:PMA3_26300 or grc:GI584_10885 or ipi:CEW91_07675 or vfu:vfu_A01308 or for:FORMB_24570 or fll:EI427_03530 or hbv:ABIV_2208 | -
3-oxo-dodecanoyl-[acyl-carrier protein] synthase | Decanoyl-ACP + Malonyl-acyl-carrierprotein- ⇌ CO2 + 3-oxododecanoyl-acp + ACP | cytosol | 2.3.1.179, 2.3.1.180, 2.3.1.41 | vfl:AL536_09930 or van:VAA_03341 | -
3-Oxo-Dodecanoyl-[Acyl-Carrier Protein] Reductase | D-3-Hydroxydodecanoyl-[acp] + NADP ⇌ 3-oxododecanoyl-acp + NADPH | cytosol | 1.1.1.100, 2.3.1.85, 2.3.1.86 | psil:PMA3_26300 or grc:GI584_10885 or ipi:CEW91_07675 or vfu:vfu_A01308 or for:FORMB_24570 or fll:EI427_03530 or hbv:ABIV_2208 | -
3-Oxoacyl-[Acyl-Carrier-Protein] Synthase Homolog | hexadecanoyl-acp + H+ + Malonyl-acyl-carrierprotein- ⇌ 3-Oxostearoyl-[acp] + CO2 + ACP | cytosol | 2.3.1.-, 2.3.1.179, 2.3.1.41 | vfl:AL536_09930 or van:VAA_03341 | -
Acyl-Coenzyme A Ligase | Palmitate + ATP + CoA → Palmitoyl-CoA + PPi + AMP + H+ | cytosol | 6.2.1.3 | vmi:AL543_06505 or vfl:AL536_07875 or bgm:CAL15_20670 or hag:BB497_11250 or vfl:AL536_15730 | -
Fatty-Acid Synthase | (R)-3-Hydroxyoctanoyl-[acyl-carrier protein] ⇌ (2E)-Octenoyl-[acp] + H2O | cytosol | 2.3.1.85, 2.3.1.86, 4.2.1.58 | vfu:vfu_A01923 or vfu:vfu_A01080 | -
Trans Oct-2-Enoyl-[Acp] Reductase | NAD + Octanoyl-ACP ⇌ NADH + H+ + (2E)-Octenoyl-[acp] | cytosol | 1.3.1.9, 2.3.1.86 | vfl:AL536_01930 or vfu:vfu_A02312 or stk:STP_0206 | -
Fatty-Acid Synthase | D-3-Hydroxyhexanoyl-[acp] ⇌ (2E)-Hexenoyl-[acp] + H2O | cytosol | 2.3.1.85, 2.3.1.86, 4.2.1.58 | vfu:vfu_A01923 or vfu:vfu_A01080 | -
Trans Hex-2-Enoyl-[Acp]-Reductase | NAD + Hexanoyl-ACP ⇌ NADH + H+ + (2E)-Hexenoyl-[acp] | cytosol | 1.3.1.9, 2.3.1.86 | vfl:AL536_01930 or vfu:vfu_A02312 or stk:STP_0206 | -
Fatty-Acid Synthase | (R)-3-Hydroxydecanoyl-[acyl-carrier protein] ⇌ H2O + H+ + (2E)-Decenoyl-[acp] | cytosol | 2.3.1.85, 2.3.1.86, 4.2.1.58 | vfu:vfu_A01923 or vfu:vfu_A01080 | -
decenoyl-[acyl-carrier-protein] delta2-trans-delta3-cis-isomerase | (2E)-Decenoyl-[acp] ⇌ cis-3-Decenoyl-[acyl-carrier protein] | cytosol | 5.3.3.14 | vfu:vfu_A01923 | -
2enoyl-acp reductase (c10:0) | NAD + Decanoyl-ACP ⇌ NADH + 2 H+ + (2E)-Decenoyl-[acp] | cytosol | 1.3.1.9, 2.3.1.86 | vfl:AL536_01930 or vfu:vfu_A02312 or stk:STP_0206 | -
Crotonoyl-[Acyl-Carrier-Protein] Hydratase | (R)-3-Hydroxybutanoyl-[acyl-carrier protein] ⇌ But-2-enoyl-[acyl-carrier protein] + H2O | cytosol | 4.2.1.58 | vfu:vfu_A01923 or vfu:vfu_A01080 | -
2enoyl-acp reductase (c4:0) | NAD + Butyryl-ACP ⇌ NADH + 2 H+ + But-2-enoyl-[acyl-carrier protein] | cytosol | 1.3.1.9, 2.3.1.86 | vfl:AL536_01930 or vfu:vfu_A02312 or stk:STP_0206 | -
Fatty-Acid Synthase | D-3-Hydroxydodecanoyl-[acp] ⇌ (2E)-Dodecenoyl-[acp] + H2O | cytosol | 2.3.1.85, 2.3.1.86, 4.2.1.58 | vfu:vfu_A01923 or vfu:vfu_A01080 | -
Trans Dodec-2-Enoyl-[Acp] Reductase | NAD + Dodecanoyl-ACP ⇌ NADH + 2 H+ + (2E)-Dodecenoyl-[acp] | cytosol | 1.3.1.9, 2.3.1.86 | vfl:AL536_01930 or vfu:vfu_A02312 or stk:STP_0206 | -
Fatty-Acid Synthase | HMA ⇌ (2E)-Tetradecenoyl-[acp] + H2O | cytosol | 2.3.1.85, 2.3.1.86, 4.2.1.59 | vfu:vfu_A01923 or vfu:vfu_A01080 | -
C-acyltransferase(decarboxylating, oxoacyl- and enoyl-reducing) | NAD + Myristoyl-ACP ⇌ NADH + 2 H+ + (2E)-Tetradecenoyl-[acp] | cytosol | 1.3.1.9, 2.3.1.86 | vfl:AL536_01930 or vfu:vfu_A02312 or stk:STP_0206 | -
Fatty-Acid Synthase | 2 H+ + R-3-hydroxypalmitoyl-acyl-carrierprotein- ⇌ (2E)-Hexadecenoyl-[acp] + H2O | cytosol | 2.3.1.85, 2.3.1.86, 4.2.1.61 | vfu:vfu_A01923 or vfu:vfu_A01080 | -
2enoyl-acp reductase (c16:0) | NAD + hexadecanoyl-acp ⇌ NADH + H+ + (2E)-Hexadecenoyl-[acp] | cytosol | 1.3.1.9, 2.3.1.86 | vfl:AL536_01930 or vfu:vfu_A02312 or stk:STP_0206 | -

Subsystem: Fatty acid biosynthesis